Ubiquinone and other terpenoid-quinone biosynthesis - Bacillus pseudomycoides 219298
KEGG pathway bmyc00130
Organism: Bacillus pseudomycoides 219298 (Prokaryotes > Bacteria > Bacilli > Bacillus)
Derived from the reference map by orthology, which does not show that the pathway is active here.
Class: Metabolism > Metabolism of cofactors and vitamins

Ubiquinone (UQ), also called coenzyme Q, and plastoquinone (PQ) are electron carriers in oxidative phosphorylation and photosynthesis, respectively. The quinoid nucleus of ubiquinone is derived from the shikimate pathway; 4-hydroxybenzoate is directly formed from chorismate in bacteria, while it can be formed from either chorismate or tyrosine in yeast. The following biosynthesis of terpenoid moiety involves reactions of prenylation, decarboxylation, and three hydroxylations alternating with three methylations. The order of these reactions are somewhat different between bacteria and yeast. Phylloquinone (vitamin K1), menaquinone (vitamin K2), and tocopherol (vitamin E) are fat-soluble vitamins. Phylloquinone is a compound present in all photosynthetic plants serving as a cofactor for photosystem I-mediated electron transport. Menaquinone is an obligatory component of the electron-transfer pathway in bacteria.

## Menaquinone biosynthesis, chorismate (+ polyprenyl-PP) => menaquinol (module M00116, complete in this genome)
(1) Chorismate <=> Isochorismate (R01717, EC 5.4.4.2). Catalysed by isochorismate synthase: dhbC (DJ92_4944); menaquinone-specific isochorismate synthase: DJ92_1941.
(2) Isochorismate => 2-Succinyl-5-enolpyruvyl-6-hydroxy-3-cyclohexene-1-carboxylate. Isochorismate + 2-Oxoglutarate <=> 2-Succinyl-5-enolpyruvyl-6-hydroxy-3-cyclohexene-1-carboxylate + CO2 (R08165, EC 2.2.1.9). Catalysed by 2-succinyl-5-enolpyruvyl-6-hydroxy-3-cyclohexene-1-carboxylate synthase: menD (DJ92_1940).
(3) 2-Succinyl-5-enolpyruvyl-6-hydroxy-3-cyclohexene-1-carboxylate => (1R,6R)-6-Hydroxy-2-succinylcyclohexa-2,4-diene-1-carboxylate. 2-Succinyl-5-enolpyruvyl-6-hydroxy-3-cyclohexene-1-carboxylate <=> (1R,6R)-6-Hydroxy-2-succinylcyclohexa-2,4-diene-1-carboxylate + Pyruvate (R08166, EC 4.2.99.20). Catalysed by 2-succinyl-6-hydroxy-2,4-cyclohexadiene-1-carboxylate synthase: menH (DJ92_1939).
(4) (1R,6R)-6-Hydroxy-2-succinylcyclohexa-2,4-diene-1-carboxylate => 2-Succinylbenzoate. 2-Succinylbenzoate + H2O <=> (1R,6R)-6-Hydroxy-2-succinylcyclohexa-2,4-diene-1-carboxylate (R04031, EC 4.2.1.113). Catalysed by o-succinylbenzoate synthase: menC (DJ92_1936).
(5) 2-Succinylbenzoate => 2-Succinylbenzoyl-CoA. ATP + 2-Succinylbenzoate + CoA <=> AMP + Diphosphate + 2-Succinylbenzoyl-CoA (R04030, EC 6.2.1.26). Catalysed by o-succinylbenzoate---CoA ligase: menE (DJ92_1937).
(6) 2-Succinylbenzoyl-CoA <=> 1,4-Dihydroxy-2-naphthoyl-CoA. 2-Succinylbenzoyl-CoA <=> 1,4-Dihydroxy-2-naphthoyl-CoA + H2O (R07263, EC 4.1.3.36). Catalysed by naphthoate synthase: menB (DJ92_1938).
(7) 1,4-Dihydroxy-2-naphthoyl-CoA => 1,4-Dihydroxy-2-naphthoate. 1,4-Dihydroxy-2-naphthoyl-CoA + H2O <=> 1,4-Dihydroxy-2-naphthoate + CoA (R07262, EC 3.1.2.28). Catalysed by 1,4-dihydroxy-2-naphthoyl-CoA hydrolase: DJ92_2003.
(8) 1,4-Dihydroxy-2-naphthoate + all-trans-Polyprenyl diphosphate => Demethylmenaquinol. all-trans-Polyprenyl diphosphate + 1,4-Dihydroxy-2-naphthoate <=> Demethylmenaquinol + Diphosphate + CO2 (R10757, EC 2.5.1.74). Catalysed by 1,4-dihydroxy-2-naphthoate polyprenyltransferase: menA (DJ92_1942).
(9) Demethylmenaquinol => Menaquinol. Demethylmenaquinol + S-Adenosyl-L-methionine <=> Menaquinol + S-Adenosyl-L-homocysteine (R09736, EC 2.1.1.163). Catalysed by demethylmenaquinone methyltransferase / 2-methoxy-6-polyprenyl-1,4-benzoquinol methylase: menG (DJ92_4162).

## Further reactions
* 2-Methoxy-6-all-trans-polyprenyl-1,4-benzoquinol => 5-Methoxy-2-methyl-3-(all-trans-polyprenyl)benzene-1,4-diol. S-Adenosyl-L-methionine + 2-Methoxy-6-all-trans-polyprenyl-1,4-benzoquinol <=> S-Adenosyl-L-homocysteine + 5-Methoxy-2-methyl-3-(all-trans-polyprenyl)benzene-1,4-diol (R09737, EC 2.1.1.201). Catalysed by demethylmenaquinone methyltransferase / 2-methoxy-6-polyprenyl-1,4-benzoquinol methylase: menG.
* Phylloquinone => Phylloquinol. Phylloquinone + NADH + H+ <=> Phylloquinol + NAD+ (R03816, EC 1.6.5.2). Catalysed by NAD(P)H dehydrogenase (quinone): DJ92_2052, DJ92_291.
* Menaquinone => Menaquinol. Menaquinone + H+ + NADH <=> Menaquinol + NAD+ (R02964, EC 1.6.5.2). Catalysed by NAD(P)H dehydrogenase (quinone): DJ92_2052, DJ92_291.
* 3-(4-Hydroxyphenyl)pyruvate => Homogentisate. 3-(4-Hydroxyphenyl)pyruvate + Oxygen <=> Homogentisate + CO2 (R02521, EC 1.13.11.27). Catalysed by 4-hydroxyphenylpyruvate dioxygenase: hppD (DJ92_2834).
* 2-Polyprenyl-6-methoxy-1,4-benzoquinone + S-Adenosyl-L-methionine <=> 2-Polyprenyl-3-methyl-6-methoxy-1,4-benzoquinone + S-Adenosyl-L-homocysteine (R08774). Catalysed by demethylmenaquinone methyltransferase / 2-methoxy-6-polyprenyl-1,4-benzoquinol methylase: menG.

## Compounds on the reference map, across all species
L-Tyrosine; 4-Hydroxybenzoate; p-Coumaroyl-CoA; Chorismate; Geranyl diphosphate; Geranylgeranyl diphosphate; Ubiquinol; trans-Cinnamate; Homogentisate; 4-Coumarate; Menaquinone; Isochorismate; 3-(4-Hydroxyphenyl)pyruvate; Phylloquinone; alpha-Tocopherol; gamma-Tocopherol; 2-Succinylbenzoate; 4-Hydroxybenzoyl-CoA; 2-Succinylbenzoyl-CoA; Phylloquinol; 1,4-Dihydroxy-2-naphthoate; (R)-3-(4-Hydroxyphenyl)lactate; 4-(beta-D-Glucosyloxy)benzoate; all-trans-Nonaprenyl diphosphate; Phytyl diphosphate; 2-Polyprenylphenol; (1R,6R)-6-Hydroxy-2-succinylcyclohexa-2,4-diene-1-carboxylate; Menaquinol; all-trans-Polyprenyl diphosphate; 4-Hydroxy-3-polyprenylbenzoate; Vitamin K1 epoxide; Spirodilactone; Geranylhydroquinone; 2-Phytyl-1,4-naphthoquinone; delta-Tocopherol; beta-Tocopherol; alpha-Tocotrienol; beta-Tocotrienol; gamma-Tocotrienol; delta-Tocotrienol; 1,4-Dihydroxy-2-naphthoyl-CoA; 2-Methyl-6-phytylquinol; 2,3-Dimethyl-5-phytylquinol; 2-Succinyl-5-enolpyruvyl-6-hydroxy-3-cyclohexene-1-carboxylate; Plastoquinol-9; Futalosine; Dehypoxanthine futalosine; Cyclic dehypoxanthine futalosine; 1,4-Dihydroxy-6-naphthoate; Shikonin; 2-Polyprenyl-6-hydroxyphenol; 2-Polyprenyl-6-methoxyphenol; 3,4-Dihydroxy-5-polyprenylbenzoate; 3-Methoxy-4-hydroxy-5-polyprenylbenzoate; 2-Methyl-6-solanyl-1,4-benzoquinol; Geranyl-hydroxybenzoate; 3''-Hydroxy-geranylhydroquinone; Deoxyshikonin; Dihydroechinofuran; Dihydroshikonofuran; Demethylmenaquinol; 2-Methoxy-6-all-trans-polyprenyl-1,4-benzoquinol; 5-Methoxy-2-methyl-3-(all-trans-polyprenyl)benzene-1,4-diol; 2,3-Epoxymenaquinone; 6-Geranylgeranyl-2-methylbenzene-1,4-diol; 6-Geranylgeranyl-2,3-dimethylbenzene-1,4-diol; 3-[(1-Carboxyvinyl)oxy]benzoate; 6-Amino-6-deoxyfutalosine; Demethylphylloquinol; 3-Demethylubiquinol; 2-Carboxy-1,4-naphthoquinone

## Modules complete in this genome
* Menaquinone biosynthesis, chorismate (+ polyprenyl-PP) => menaquinol (M00116)

## Related pathways
* Oxidative phosphorylation; Phenylalanine, tyrosine and tryptophan biosynthesis; Terpenoid backbone biosynthesis
